Agmatine biosynthesis in Kluyvera genomosp. 2

Class: Amine and polyamine biosynthesis. Proteins placed by automatic annotation (unreviewed entries).

Sub-pathway: agmatine from L-arginine
Step 1 of 1: arginine decarboxylase (EC 4.1.1.19). Genes: speA (C8256_08280, A0A2T2Y3I0)
  L-arginine + H(+) = agmatine + CO2 [RHEA:17641]
